MapMan bin: Amino acid metabolism > amino acid racemization > PLP-independent amino acid racemase
Species: Chenopodium quinoa
Database: MapMan bin assignment (MapMan store resource 546)
Identifier: 4.7.2
Parent bin: Amino acid metabolism > amino acid racemization

Genes assigned to this bin (3):
- aur62036797-ra
- aur62036798-ra
- aur62039910-ra
